Organism: Micromonospora halophytica. Proteins placed by automatic annotation (unreviewed entries).

Member: N-acetylmuramic acid 6-phosphate etherase (EC 4.2.1.126). Genes: murQ (GA0070560_10415, A0A1C5HDX8)
  N-acetyl-D-muramate 6-phosphate + H2O = N-acetyl-D-glucosamine 6-phosphate + (R)-lactate [RHEA:26410]

Pathway: N-acetylmuramate degradation (amino-sugar metabolism) in Micromonospora halophytica.
